A KEGG organism pathway
Organism: Xiphophorus couchianus (Monterrey platyfish) (Eukaryotes > Animals > Fishes > other Teleostei)
The steps and any description are KEGG's general ones. This genome's genes are matched to them by orthology.

Reaction sequence 1:
(1) D-Mannose => D-Mannose 6-phosphate. ATP + D-Mannose <=> ADP + D-Mannose 6-phosphate (R01326, EC 2.7.1.1). Catalysed by hexokinase: 114143284, 114143802, 114144939, 114152600, hk2 (114154395).
(2) D-Mannose 6-phosphate <=> D-Mannose 1-phosphate (R01818, EC 5.4.2.8). Catalysed by phosphomannomutase: pmm2 (114144307), pmm1 (114159657).
(3) D-Mannose 1-phosphate => GDP-mannose. GTP + D-Mannose 1-phosphate <=> Diphosphate + GDP-mannose (R00885, EC 2.7.7.13). Catalysed by mannose-1-phosphate guanylyltransferase: gmppb (114135843), gmppaa (114147927).

Reaction sequence 2:
(1) GDP-mannose => GDP-4-dehydro-6-deoxy-D-mannose. GDP-mannose <=> GDP-4-dehydro-6-deoxy-D-mannose + H2O (R00888, EC 4.2.1.47). Catalysed by GDPmannose 4,6-dehydratase: gmds (114151351).
(2) GDP-4-dehydro-6-deoxy-D-mannose => GDP-L-fucose. GDP-L-fucose + NADP+ <=> GDP-4-dehydro-6-deoxy-D-mannose + NADPH + H+ (R05692, EC 1.1.1.271). Catalysed by GDP-L-fucose synthase: tsta3 (114151342).

Further reactions:
  D-Fructose 6-phosphate <=> D-Mannose 6-phosphate. D-Mannose 6-phosphate <=> D-Fructose 6-phosphate (R00772, EC 5.3.1.8). Catalysed by mannose-6-phosphate isomerase: mpi (114150669).
  D-Fructose => D-Fructose 6-phosphate. ATP + D-Fructose <=> ADP + D-Fructose 6-phosphate (R00760, EC 2.7.1.1). Catalysed by hexokinase: 114143284, 114143802, 114144939, 114152600, hk2.
  D-Fructose 6-phosphate => D-Fructose 1,6-bisphosphate. ATP + D-Fructose 6-phosphate <=> ADP + D-Fructose 1,6-bisphosphate (R00756, EC 2.7.1.11). Catalysed by 6-phosphofructokinase 1: pfkmb (114135112), pfkpa (114136616), pfkma (114142886), 114147236, pfkla (114148566).
  D-Fructose 1,6-bisphosphate => D-Fructose 6-phosphate. D-Fructose 1,6-bisphosphate + H2O <=> D-Fructose 6-phosphate + Orthophosphate (R00762, EC 3.1.3.11). Catalysed by fructose-1,6-bisphosphatase I: fbp1b (114149004), fbp1a (114154738), fbp2 (114154739).
  D-Fructose 1,6-bisphosphate <=> D-Glyceraldehyde 3-phosphate. D-Fructose 1,6-bisphosphate <=> Glycerone phosphate + D-Glyceraldehyde 3-phosphate (R01068, EC 4.1.2.13). Catalysed by fructose-bisphosphate aldolase, class I: aldob (114138734), aldocb (114153328).
  beta-D-Fructose 2,6-bisphosphate => D-Fructose 6-phosphate. beta-D-Fructose 2,6-bisphosphate + H2O <=> D-Fructose 6-phosphate + Orthophosphate (R00763, EC 3.1.3.46). Catalysed by 6-phosphofructo-2-kinase / fructose-2,6-biphosphatase 3: pfkfb3 (114161044); fructose-2,6-bisphosphatase: tigara (114152363), tigarb (114160875); 6-phosphofructo-2-kinase / fructose-2,6-biphosphatase 1: 114140284, 114140364; 6-phosphofructo-2-kinase / fructose-2,6-biphosphatase 2: pfkfb2b (114135753), 114145473; 6-phosphofructo-2-kinase / fructose-2,6-biphosphatase 4: pfkfb4a (114135942), pfkfb4b (114136164).
  D-Fructose => D-Fructose 1-phosphate. ATP + D-Fructose <=> ADP + D-Fructose 1-phosphate (R00866, EC 2.7.1.3). Catalysed by ketohexokinase: khk (114136256).
  D-Fructose 1-phosphate <=> Glycerone phosphate + D-Glyceraldehyde (R02568, EC 4.1.2.13). Catalysed by fructose-bisphosphate aldolase, class I: aldob, aldocb.
  beta-D-Fructose 2,6-bisphosphate => beta-D-Fructose 6-phosphate. beta-D-Fructose 2,6-bisphosphate + H2O <=> beta-D-Fructose 6-phosphate + Orthophosphate (R02731, EC 3.1.3.46). Catalysed by 6-phosphofructo-2-kinase / fructose-2,6-biphosphatase 3: pfkfb3; fructose-2,6-bisphosphatase: tigara, tigarb.
  D-Sorbitol <=> D-Fructose. D-Sorbitol + NAD+ <=> D-Fructose + NADH + H+ (R00875, EC 1.1.1.14). Catalysed by L-iditol 2-dehydrogenase: sord (114142888).
  D-Sorbitol <=> alpha-D-Glucose. D-Sorbitol + NADP+ <=> alpha-D-Glucose + NADPH + H+ (R01787, EC 1.1.1.21). Catalysed by aldehyde reductase: 114161093.
  L-Fucose => L-Fucose 1-phosphate. ATP + L-Fucose <=> ADP + L-Fucose 1-phosphate (R03161, EC 2.7.1.52). Catalysed by fucokinase: fcsk (114152782).
  L-Fucose 1-phosphate <=> GDP-L-fucose. GTP + L-Fucose 1-phosphate <=> Diphosphate + GDP-L-fucose (R01951, EC 2.7.7.30). Catalysed by fucose-1-phosphate guanylyltransferase: fpgt (114151231).
  L-Fuconate => 2-Dehydro-3-deoxy-L-fuconate. L-Fuconate <=> 2-Dehydro-3-deoxy-L-fuconate + H2O (R03688, EC 4.2.1.68). Catalysed by L-fuconate dehydratase: enosf1 (114137126).

The pathway described above: Fructose and mannose metabolism - Xiphophorus couchianus (Monterrey platyfish)
KEGG pathway xco00051
Class: Metabolism > Carbohydrate metabolism

Modules complete in this genome:
  GDP-L-Fuc biosynthesis, GDP-Man => GDP-L-Fuc (M01016)
  GDP-Man biosynthesis, Man => GDP-Man (M01015)
  GDP-Man biosynthesis, Fru-6P => GDP-Man (M01000)
